Organism: Staphylococcus epidermidis RP62A. Proteins placed by automatic annotation (unreviewed entries).

Other members. Genes: moaD (SERP1852, Q5HLX9)

Pathway: molybdopterin biosynthesis (cofactor biosynthesis) in Staphylococcus epidermidis RP62A.
